CDP-diacylglycerol biosynthesis in Piromyces finnis

Class: Phospholipid metabolism. Proteins placed by automatic annotation (unreviewed entries).

Sub-pathway: CDP-diacylglycerol from sn-glycerol 3-phosphate
Step 3 of 3: phosphatidate cytidylyltransferase (EC 2.7.7.41). Genes: BCR36DRAFT_86423 (A0A1Y1V5T3)
  a 1,2-diacyl-sn-glycero-3-phosphate + CTP + H(+) = a CDP-1,2-diacyl-sn-glycerol + diphosphate [RHEA:16229]
